One subsystem of EMBL GEMs Desulfuromonas thiophila DSM 8987, a genome-scale metabolic model of Desulfuromonas thiophila DSM 8987: 4 reactions and 6 genes.
The model file names no subsystems; reactions are grouped by the subsystem or pathway that their identifiers have in BiGG, VMH, KEGG or MetaCyc, so a group may be only a fragment of its pathway.

1. Malic enzyme (NADP), EC 1.1.1.40
   L-Malate + Nicotinamide adenine dinucleotide phosphate => CO2 + Nicotinamide adenine dinucleotide phosphate - reduced + Pyruvate  (cytosol)
   Genes: WP_092077147.1

2. Inorganic diphosphatase, EC 3.6.1.1
   H2O + Diphosphate => H+ + 2 Phosphate  (cytosol)
   Genes: WP_092077133.1 or WP_092077435.1 or WP_092078552.1 or WP_092080412.1

3. Inorganic triphosphatase, EC 3.6.1.25
   H2O + Inorganic triphosphate => H+ + Phosphate + Diphosphate  (cytosol)
   Genes: WP_092077435.1 or WP_092078552.1 or WP_092080412.1

4. Phosphoenolpyruvate carboxykinase, EC 4.1.1.49
   ATP + Oxaloacetate => ADP + CO2 + Phosphoenolpyruvate  (cytosol)
   Genes: WP_092079437.1

Subsystem: Anaplerotic Reactions